Menaquinone biosynthesis in Dokdonia sinensis

Class: Quinol/quinone metabolism. Proteins placed by automatic annotation (unreviewed entries).

Sub-pathway: menaquinol from 1,4-dihydroxy-2-naphthoate
Step 1 of 2: 1,4-dihydroxy-2-naphthoate polyprenyltransferase (EC 2.5.1.74). Genes: menA (EAX61_00875, A0A3M0GHC3)
  an all-trans-polyprenyl diphosphate + 1,4-dihydroxy-2-naphthoate + H(+) = a 2-demethylmenaquinol + CO2 + diphosphate [RHEA:26478]
Step 2 of 2: demethylmenaquinone methyltransferase (EC 2.1.1.163). Genes: ubiE (EAX61_14710, A0A3M0FUG5)
  a 2-demethylmenaquinol + S-adenosyl-L-methionine = a menaquinol + S-adenosyl-L-homocysteine + H(+) [RHEA:42640]

Not placed at a step:
Member: 2-succinyl-5-enolpyruvyl-6-hydroxy-3-cyclohexene-1-carboxylic-acid synthase (EC 2.2.1.9). Genes: menD (EAX61_12995, A0A3M0FWD1)
  isochorismate + 2-oxoglutarate + H(+) = 5-enolpyruvoyl-6-hydroxy-2-succinyl-cyclohex-3-ene-1-carboxylate + CO2 [RHEA:25593]
Member: 1,4-dihydroxy-2-naphthoyl-CoA synthase (EC 4.1.3.36). Genes: menB (EAX61_13025, A0A3M0FW34)
  2-succinylbenzoyl-CoA + H(+) = 1,4-dihydroxy-2-naphthoyl-CoA + H2O [RHEA:26562]
